long term potentiation
Chinchilla lanigera, Rat Genome Database Pathway Ontology annotations

Long-term potentiation (LTP) is a strengthening of the synapse that can last from hours to days and months. It is thought to underlie information storage and constitute the cellular basis of learning and memory. LTP engages numerous cascades of events on either side of the synapse and is accompanied by changes in gene expression.

Identifier: PW:0000060
Parent terms: part of excitatory synaptic transmission pathway
Evidence codes: ISO sequence orthology

Genes annotated directly (10):
- Kcnd2 (potassium voltage-gated channel subfamily D member 2): ISO PMID:16141270
- Ptk2 (protein tyrosine kinase 2): ISO PMID:12764094
- Kcnd1 (potassium voltage-gated channel subfamily D member 1): ISO PMID:16141270
- Agt (angiotensinogen): ISO PMID:11282364
- Grin2a (glutamate ionotropic receptor NMDA type subunit 2A): ISO PMID:16904707
- Egr1 (early growth response 1): ISO PMID:16930406
- Grik1 (glutamate ionotropic receptor kainate type subunit 1): ISO PMID:10580501
- Lnpep (leucyl and cystinyl aminopeptidase): ISO PMID:11282364
- Kcnd3 (potassium voltage-gated channel subfamily D member 3): ISO PMID:16141270
- Grin2b (glutamate ionotropic receptor NMDA type subunit 2B): ISO PMID:16904707
